Organism: Ureibacillus chungkukjangi. Proteins placed by automatic annotation (unreviewed entries).

Member: phosphatidylglycerol--prolipoprotein diacylglyceryl transferase (EC 2.5.1.145). Genes: lgt (BJ095_11346, A0A318TM90)
  L-cysteinyl-[prolipoprotein] + a 1,2-diacyl-sn-glycero-3-phospho-(1'-sn-glycerol) = an S-1,2-diacyl-sn-glyceryl-L-cysteinyl-[prolipoprotein] + sn-glycerol 1-phosphate + H(+) [RHEA:56712]

Pathway: lipoprotein biosynthesis (diacylglyceryl transfer) (protein modification) in Ureibacillus chungkukjangi.
